A KEGG organism pathway
Organism: Klebsiella quasipneumoniae (Prokaryotes > Bacteria > Enterobacteria > Klebsiella)
Projected from a reference pathway through KEGG orthologs, so not all of it need apply to this organism.

## Reaction sequence 1
Step 1: L-Glutamate => L-Glutamyl-tRNA(Glu). tRNA(Glu) + L-Glutamate + ATP <=> L-Glutamyl-tRNA(Glu) + Diphosphate + AMP (R05578, EC 6.1.1.17). Catalysed by glutamyl-tRNA synthetase: AVR78_23315.
Step 2: L-Glutamyl-tRNA(Glu) => (S)-4-Amino-5-oxopentanoate. L-Glutamyl-tRNA(Glu) + NADPH + H+ <=> (S)-4-Amino-5-oxopentanoate + tRNA(Glu) + NADP+ (R04109, EC 1.2.1.70). Catalysed by glutamyl-tRNA reductase: AVR78_20315.
Step 3: (S)-4-Amino-5-oxopentanoate => 5-Aminolevulinate. 5-Aminolevulinate <=> (S)-4-Amino-5-oxopentanoate (R02272, EC 5.4.3.8). Catalysed by glutamate-1-semialdehyde 2,1-aminomutase: AVR78_09095.
Step 4: 5-Aminolevulinate => Porphobilinogen. 2 5-Aminolevulinate <=> Porphobilinogen + 2 H2O (R00036, EC 4.2.1.24). Catalysed by porphobilinogen synthase: AVR78_09940.
Step 5: Porphobilinogen => Hydroxymethylbilane. 4 Porphobilinogen + H2O <=> Hydroxymethylbilane + 4 Ammonia (R00084, EC 2.5.1.61). Catalysed by hydroxymethylbilane synthase: AVR78_05365.
Step 6: Hydroxymethylbilane => Uroporphyrinogen III. Hydroxymethylbilane <=> Uroporphyrinogen III + H2O (R03165, EC 4.2.1.75). Catalysed by uroporphyrinogen-III synthase: AVR78_05360.
Step 7: Uroporphyrinogen III => Coproporphyrinogen III. Uroporphyrinogen III <=> Coproporphyrinogen III + 4 CO2 (R03197, EC 4.1.1.37). Catalysed by uroporphyrinogen decarboxylase: AVR78_05755.
Step 8: Coproporphyrinogen III => Protoporphyrinogen IX. Coproporphyrinogen III + Oxygen <=> Protoporphyrinogen IX + 2 CO2 + 2 H2O (R03220, EC 1.3.3.3). Catalysed by coproporphyrinogen III oxidase: AVR78_23485. Alternatively: Coproporphyrinogen III + 2 S-Adenosyl-L-methionine <=> Protoporphyrinogen IX + 2 CO2 + 2 L-Methionine + 2 5'-Deoxyadenosine (R06895, EC 1.3.98.3). Catalysed by oxygen-independent coproporphyrinogen III oxidase: AVR78_04720.
Step 9: Protoporphyrinogen IX => Protoporphyrin. Protoporphyrinogen IX + 3 Quinone <=> Protoporphyrin + 3 Hydroquinone (R09489, EC 1.3.5.3). Catalysed by menaquinone-dependent protoporphyrinogen oxidase: hemG (AVR78_05580).
Step 10: Protoporphyrin => Heme. Protoporphyrin + Fe2+ <=> Heme + 2 H+ (R00310, EC 4.98.1.1). Catalysed by protoporphyrin/coproporphyrin ferrochelatase: AVR78_10670.

## Reaction sequence 2
Step 1: Cob(II)yrinate a,c diamide => Adenosyl cobyrinate a,c diamide. 2 ATP + 2 Cob(II)yrinate a,c diamide + [Reduced NADPH---hemoprotein reductase] <=> 2 Triphosphate + 2 Adenosyl cobyrinate a,c diamide + [Oxidized NADPH---hemoprotein reductase] (R12184, EC 2.5.1.17). Catalysed by cob(I)alamin adenosyltransferase: AVR78_15730.
Step 2: Adenosyl cobyrinate a,c diamide => Adenosyl cobyrinate hexaamide. Adenosyl cobyrinate a,c diamide + 4 L-Glutamine + 4 ATP + 4 H2O <=> Adenosyl cobyrinate hexaamide + 4 L-Glutamate + 4 Orthophosphate + 4 ADP (R05225, EC 6.3.5.10). Catalysed by adenosylcobyric acid synthase: AVR78_25670.
Step 3: Adenosyl cobyrinate hexaamide => Adenosyl cobinamide. ATP + Adenosyl cobyrinate hexaamide + (R)-1-Aminopropan-2-ol <=> ADP + Orthophosphate + Adenosyl cobinamide (R07302, EC 6.3.1.10). Catalysed by adenosylcobinamide-phosphate synthase: AVR78_25745.
Step 4: Adenosyl cobinamide => Adenosyl cobinamide phosphate. Adenosyl cobinamide + ATP <=> Adenosyl cobinamide phosphate + ADP (R05221, EC 2.7.1.156). Catalysed by adenosylcobinamide kinase / adenosylcobinamide-phosphate guanylyltransferase: AVR78_25665. Alternatively: Adenosyl cobinamide + GTP <=> Adenosyl cobinamide phosphate + GDP (R06558, EC 2.7.1.156). Catalysed by adenosylcobinamide kinase / adenosylcobinamide-phosphate guanylyltransferase: AVR78_25665.
* Alternative to steps 3-4: Adenosyl cobyrinate hexaamide => Adenosyl cobinamide phosphate. Adenosyl cobyrinate hexaamide + D-1-Aminopropan-2-ol O-phosphate + ATP <=> Adenosyl cobinamide phosphate + ADP + Orthophosphate (R06529, EC 6.3.1.10). Catalysed by adenosylcobinamide-phosphate synthase: AVR78_25745.
Step 5: Adenosyl cobinamide phosphate => Adenosine-GDP-cobinamide. Adenosyl cobinamide phosphate + GTP <=> Adenosine-GDP-cobinamide + Diphosphate (R05222, EC 2.7.7.62). Catalysed by adenosylcobinamide kinase / adenosylcobinamide-phosphate guanylyltransferase: AVR78_25665.
Step 6: New starting compound: Dimethylbenzimidazole => N1-(5-Phospho-alpha-D-ribosyl)-5,6-dimethylbenzimidazole. Nicotinate D-ribonucleotide + Dimethylbenzimidazole <=> Nicotinate + N1-(5-Phospho-alpha-D-ribosyl)-5,6-dimethylbenzimidazole + H+ (R04148, EC 2.4.2.21). Catalysed by nicotinate-nucleotide--dimethylbenzimidazole phosphoribosyltransferase: AVR78_25660, AVR78_21460.
Step 7: N1-(5-Phospho-alpha-D-ribosyl)-5,6-dimethylbenzimidazole => alpha-Ribazole. N1-(5-Phospho-alpha-D-ribosyl)-5,6-dimethylbenzimidazole + H2O <=> alpha-Ribazole + Orthophosphate (R04594, EC 3.1.3.73). Catalysed by alpha-ribazole phosphatase: AVR78_12025.
Step 8: Adenosine-GDP-cobinamide + alpha-Ribazole => Cobamide coenzyme. Cobamide coenzyme + GMP <=> Adenosine-GDP-cobinamide + alpha-Ribazole (R05223, EC 2.7.8.26). Catalysed by adenosylcobinamide-GDP ribazoletransferase: cobS (AVR78_21465).

## Reaction sequence 3
Step 1: L-Glutamyl-tRNA(Glu) => (S)-4-Amino-5-oxopentanoate. Reaction R04109 (AVR78_20315), as in step 2 of reaction sequence 1.
Step 2: (S)-4-Amino-5-oxopentanoate => 5-Aminolevulinate. Reaction R02272 (AVR78_09095), as in step 3 of reaction sequence 1.
Step 3: 5-Aminolevulinate => Porphobilinogen. Reaction R00036 (AVR78_09940), as in step 4 of reaction sequence 1.
Step 4: Porphobilinogen => Hydroxymethylbilane. Reaction R00084 (AVR78_05365), as in step 5 of reaction sequence 1.
Step 5: Hydroxymethylbilane => Uroporphyrinogen III. Reaction R03165 (AVR78_05360), as in step 6 of reaction sequence 1.
Step 6: Uroporphyrinogen III => Precorrin 2. 2 S-Adenosyl-L-methionine + Uroporphyrinogen III <=> 2 S-Adenosyl-L-homocysteine + Precorrin 2 (R03194, EC 2.1.1.107). Catalysed by uroporphyrin-III C-methyltransferase / precorrin-2 dehydrogenase / sirohydrochlorin ferrochelatase: AVR78_25375, AVR78_02615; uroporphyrin-III C-methyltransferase: AVR78_05355.
Step 7: Precorrin 2 => Sirohydrochlorin. Precorrin 2 + NAD+ <=> Sirohydrochlorin + NADH + H+ (R03947, EC 1.3.1.76). Catalysed by uroporphyrin-III C-methyltransferase / precorrin-2 dehydrogenase / sirohydrochlorin ferrochelatase: AVR78_25375, AVR78_02615.
Step 8: Sirohydrochlorin => Siroheme. Siroheme + 2 H+ <=> Fe2+ + Sirohydrochlorin (R02864, EC 4.99.1.4). Catalysed by uroporphyrin-III C-methyltransferase / precorrin-2 dehydrogenase / sirohydrochlorin ferrochelatase: AVR78_25375, AVR78_02615.

## Reaction sequence 4
Step 1: Uroporphyrinogen III => Precorrin 2. Reaction R03194 (AVR78_25375, AVR78_02615, AVR78_05355), as in step 6 of reaction sequence 3.
Step 2: Precorrin 2 => Sirohydrochlorin. Reaction R03947 (AVR78_25375, AVR78_02615), as in step 7 of reaction sequence 3.
Step 3: Sirohydrochlorin => Cobalt-sirohydrochlorin. Sirohydrochlorin + Cobalt ion <=> Cobalt-sirohydrochlorin + 2 H+ (R05807, EC 4.99.1.3). Catalysed by sirohydrochlorin cobaltochelatase: AVR78_25700.
Step 4: Cobalt-sirohydrochlorin => Cobalt-factor III. Cobalt-sirohydrochlorin + S-Adenosyl-L-methionine <=> Cobalt-factor III + S-Adenosyl-L-homocysteine (R05808, EC 2.1.1.151). Catalysed by precorrin-2/cobalt-factor-2 C20-methyltransferase: AVR78_25695.
Step 5: Cobalt-factor III => Cobalt-precorrin 4. S-Adenosyl-L-methionine + Cobalt-factor III + Reduced acceptor <=> S-Adenosyl-L-homocysteine + Cobalt-precorrin 4 + Acceptor (R11580, EC 2.1.1.272). Catalysed by precorrin-3B C17-methyltransferase / cobalt-factor III methyltransferase: AVR78_25710.
Step 6: Cobalt-precorrin 4 => Cobalt-precorrin 5A. Cobalt-precorrin 4 + S-Adenosyl-L-methionine <=> Cobalt-precorrin 5A + S-Adenosyl-L-homocysteine (R05810, EC 2.1.1.271). Catalysed by precorrin-4/cobalt-precorrin-4 C11-methyltransferase: AVR78_25720.
Step 7: Cobalt-precorrin 5A => Cobalt-precorrin 5B. Cobalt-precorrin 5A + H2O <=> Cobalt-precorrin 5B + Acetaldehyde (R07772, EC 3.7.1.12). Catalysed by cobalt-precorrin 5A hydrolase: AVR78_25715.
Step 8: Cobalt-precorrin 5B => Cobalt-precorrin 6. Cobalt-precorrin 5B + S-Adenosyl-L-methionine <=> Cobalt-precorrin 6 + S-Adenosyl-L-homocysteine (R07773, EC 2.1.1.195). Catalysed by cobalt-precorrin-5B (C1)-methyltransferase: cbiD (AVR78_25735).
Step 9: Cobalt-precorrin 6 => Cobalt-dihydro-precorrin 6. Cobalt-precorrin 6 + NADH + H+ <=> Cobalt-dihydro-precorrin 6 + NAD+ (R05812, EC 1.3.1.106). Catalysed by precorrin-6A/cobalt-precorrin-6A reductase: AVR78_25705.
Step 10: Cobalt-dihydro-precorrin 6 => Cobalt-precorrin 7. Cobalt-dihydro-precorrin 6 + S-Adenosyl-L-methionine <=> Cobalt-precorrin 7 + S-Adenosyl-L-homocysteine + CO2 (R07774, EC 2.1.1.196). Catalysed by cobalt-precorrin-6B (C15)-methyltransferase: AVR78_25725.
Step 11: Cobalt-precorrin 7 => Cobalt-precorrin 8. Cobalt-precorrin 7 + S-Adenosyl-L-methionine <=> Cobalt-precorrin 8 + S-Adenosyl-L-homocysteine (R07775, EC 2.1.1.289). Catalysed by cobalt-precorrin-7 (C5)-methyltransferase: AVR78_25730.
Step 12: Cobalt-precorrin 8 <=> Cobyrinate (R05814, EC 5.4.99.60). Catalysed by precorrin-8X/cobalt-precorrin-8 methylmutase: cbiC (AVR78_25740).
Step 13: Cobyrinate => Cob(II)yrinate a,c diamide. Cobyrinate + 2 L-Glutamine + 2 ATP + 2 H2O <=> Cob(II)yrinate a,c diamide + 2 L-Glutamate + 2 ADP + 2 Orthophosphate (R05815, EC 6.3.5.11). Catalysed by cobyrinic acid a,c-diamide synthase: AVR78_25750.

## Reaction sequence 5 (genes listed for only part of it)
Step 1: Uroporphyrinogen III => Precorrin 2. Reaction R03194 (AVR78_25375, AVR78_02615, AVR78_05355), as in step 6 of reaction sequence 3.
Step 2: Precorrin 2 => Precorrin 3A. S-Adenosyl-L-methionine + Precorrin 2 <=> S-Adenosyl-L-homocysteine + Precorrin 3A + H+ (R03948, EC 2.1.1.130). Catalysed by precorrin-2/cobalt-factor-2 C20-methyltransferase: AVR78_25695.
Step 3: Precorrin 3A => Precorrin 3B. Reaction R05217. No gene is listed for this step.
Step 4: Precorrin 3B => Precorrin 4. S-Adenosyl-L-methionine + Precorrin 3B <=> S-Adenosyl-L-homocysteine + Precorrin 4 (R05180, EC 2.1.1.131). Catalysed by precorrin-3B C17-methyltransferase / cobalt-factor III methyltransferase: AVR78_25710.
Step 5: Precorrin 4 => Precorrin 5. S-Adenosyl-L-methionine + Precorrin 4 <=> S-Adenosyl-L-homocysteine + Precorrin 5 (R05181, EC 2.1.1.133). Catalysed by precorrin-4/cobalt-precorrin-4 C11-methyltransferase: AVR78_25720.
Step 6: Precorrin 5 => Precorrin 6X. Reaction R05219. No gene is listed for this step.
Step 7: Precorrin 6X => Precorrin 6Y. Precorrin 6Y + NADP+ <=> Precorrin 6X + NADPH + H+ (R05150, EC 1.3.1.54). Catalysed by precorrin-6A/cobalt-precorrin-6A reductase: AVR78_25705.
Step 8: Precorrin 6Y => Precorrin 8X. Reaction R05149. No gene is listed for this step.
Step 9: Precorrin 8X <=> Hydrogenobyrinate (R05177, EC 5.4.99.61). Catalysed by precorrin-8X/cobalt-precorrin-8 methylmutase: cbiC.
Step 10: Hydrogenobyrinate => Hydrogenobyrinate a,c diamide. Hydrogenobyrinate + 2 L-Glutamine + 2 ATP + 2 H2O <=> Hydrogenobyrinate a,c diamide + 2 Orthophosphate + 2 L-Glutamate + 2 ADP (R05224, EC 6.3.5.9). Catalysed by cobyrinic acid a,c-diamide synthase: AVR78_25750.
Step 11: Hydrogenobyrinate a,c diamide => Cob(II)yrinate a,c diamide. Reaction R05227. No gene is listed for this step.

## Further reactions
* Coproporphyrin III => Fe-coproporphyrin III. Fe-coproporphyrin III + 2 H+ <=> Coproporphyrin III + Fe2+ (R11329, EC 4.99.1.9). Catalysed by protoporphyrin/coproporphyrin ferrochelatase: AVR78_10670.
* Cob(I)yrinate a,c diamide => Adenosyl cobyrinate a,c diamide. Cob(I)yrinate a,c diamide + ATP <=> Adenosyl cobyrinate a,c diamide + Triphosphate (R05220, EC 2.5.1.17). Catalysed by cob(I)alamin adenosyltransferase: AVR78_15730.
* Uroporphyrinogen I => Coproporphyrinogen I. Uroporphyrinogen I <=> Coproporphyrinogen I + 4 CO2 (R04972, EC 4.1.1.37). Catalysed by uroporphyrinogen decarboxylase: AVR78_05755.
* Fe2+ => Fe3+. Oxygen + 4 Fe2+ + 4 H+ <=> 4 Fe3+ + 2 H2O (R00078, EC 1.16.3.1). Catalysed by bacterioferritin: AVR78_02450.
* Heme => Heme O. Heme + H2O + trans,trans-Farnesyl diphosphate <=> Heme O + Diphosphate (R07411, EC 2.5.1.141). Catalysed by heme o synthase: AVR78_10320.
* Cob(I)alamin => Cobamide coenzyme. ATP + Cob(I)alamin <=> Triphosphate + Cobamide coenzyme (R01492, EC 2.5.1.154, 2.5.1.17). Catalysed by ethanolamine utilization cobalamin adenosyltransferase: AVR78_23555; cob(I)alamin adenosyltransferase: AVR78_15730.
* L-Threonine => L-Threonine O-3-phosphate. L-Threonine + ATP <=> L-Threonine O-3-phosphate + ADP (R06531, EC 2.7.1.177). Catalysed by L-threonine kinase: AVR78_25865.
* L-Threonine O-3-phosphate => D-1-Aminopropan-2-ol O-phosphate. L-Threonine O-3-phosphate <=> D-1-Aminopropan-2-ol O-phosphate + CO2 (R06530, EC 4.1.1.81). Catalysed by threonine-phosphate decarboxylase: AVR78_25870.
* Cobinamide => Adenosyl cobinamide. ATP + Cobinamide <=> Triphosphate + Adenosyl cobinamide (R07268, EC 2.5.1.17). Catalysed by cob(I)alamin adenosyltransferase: AVR78_15730.

## Compounds on the reference map, across all species
L-Glutamate; Heme; Glycine; L-Threonine; Cobamide coenzyme; 5-Aminolevulinate; Bilirubin; Biliverdin; Cytochrome c; Cob(II)alamin; Siroheme; Cob(I)alamin; Porphobilinogen; Aquacob(III)alamin; Hydroxymethylbilane; Uroporphyrinogen III; Protoporphyrinogen IX; Hemoglobin; Chlorophyllide; Protoporphyrin; Precorrin 2; Uroporphyrin III; 4,5-Dioxopentanoate; Cyanocobalamin; Protochlorophyllide; L-Glutamyl-tRNA(Glu); Transferrin[Fe(II)]2; Dimethylbenzimidazole; Transferrin[Fe(III)]2; (R)-1-Aminopropan-2-ol; Coproporphyrinogen III; Aminoimidazole ribotide; Magnesium protoporphyrin; (S)-4-Amino-5-oxopentanoate; D-1-Aminopropan-2-ol O-phosphate; Magnesium protoporphyrin monomethyl ester; N1-(5-Phospho-alpha-D-ribosyl)-5,6-dimethylbenzimidazole; Chlorophyll a; Chlorophyll b; Uroporphyrinogen I; Uroporphyrin I; Coproporphyrinogen I; Coproporphyrin I; Coproporphyrin III; Precorrin 3A; Cobyrinate; Cobinamide; alpha-Ribazole; Coenzyme F430; Sirohydrochlorin; Apoferritin; Apotransferrin; Oxyhemoglobin; Myoglobin; Cytochrome a; Catalase; Peroxidase; (3Z)-Phycocyanobilin; Bilirubin beta-diglucuronide; L-Urobilinogen; I-Urobilinogen; D-Urobilinogen; L-Urobilin; Urobilin; D-Urobilin; Pheophytin a; Bacteriopheophytin; (3Z)-Phycoerythrobilin; (3Z)-Phytochromobilin; Precorrin 6Y; Precorrin 6X; Hydrogenobyrinate; Precorrin 3B; Precorrin 4; Precorrin 8X; Precorrin 5; Hydrogenobyrinate a,c diamide; Cob(II)yrinate a,c diamide; Cob(I)yrinate a,c diamide; Adenosyl cobyrinate a,c diamide; Adenosyl cobyrinate hexaamide; Adenosyl cobinamide; Adenosyl cobinamide phosphate; Adenosine-GDP-cobinamide; Bacteriochlorophyll a; Bacteriochlorophyll b; Cobalt-sirohydrochlorin; Cobalt-precorrin 4; Cobalt-precorrin 6; Cobalt-dihydro-precorrin 6; Cobalt-precorrin 8; 15,16-Dihydrobiliverdin; 13(1)-Hydroxy-magnesium-protoporphyrin IX 13-monomethyl ester; 13(1)-Oxo-magnesium-protoporphyrin IX 13-monomethyl ester; Divinylprotochlorophyllide; Divinyl chlorophyllide a; Divinylchlorophyll a; Zn-Bacteriochlorophyll a; L-Threonine O-3-phosphate; Fe2+; Fe3+; Heme A; Heme O; Cobalt-precorrin 5A; Cobalt-precorrin 5B; Cobalt-precorrin 7; 7(1)-Hydroxychlorophyllide a; Chlorophyllide b; Cobalt-factor III; Pheophorbide a; Red chlorophyll catabolite; Pyropheophorbide a; Primary fluorescent chlorophyll catabolite; 7(1)-Hydroxychlorophyll a; 3-Vinylbacteriochlorophyllide a; 3-Hydroxyethylbacteriochlorophyllide a; 3-Hydroxyethylchlorophyllide a; Bacteriochlorophyllide a; Bacteriochlorophyllide b; 8-Ethyl-12-methyl-3-vinylbacteriochlorophyllide d; Bacteriochlorophyllide d; Bacteriochlorophyllide c; Bacteriochlorophyll d; Bacteriochlorophyll c; Ferritin; 5-Oxo-delta-bilirubin; Geranylgeranyl bacteriochlorophyllide a; Fe-coproporphyrin III; 8,12-Diethyl-3-vinylbacteriochlorophyllide d; 12-Ethyl-8-propyl-3-vinylbacteriochlorophyllide d; 12-Ethyl-8-isobutyl-3-vinylbacteriochlorophyllide d; 8-Ethyl-12-methylbacteriochlorophyllide d; 8,12-Diethylbacteriochlorophyllide d; 12-Ethyl-8-propylbacteriochlorophyllide d; 12-Ethyl-8-isobutylbacteriochlorophyllide d; Geranylgeranyl bacteriochlorophyllide b; Nickel-sirohydrochlorin; Nickel-sirohydrochlorin a,c-diamide; 15,17(3)-Seco-F430-17(3)-acid; Bacteriochlorophyllide e; Biliverdin-IX-delta; Biliverdin-IX-beta; 5-Hydroxybenzimidazole; 12,18-Didecarboxysiroheme; Dihydro-heme d1; Heme d1; 5-Methoxybenzimidazole; 5-Methoxy-6-methylbenzimidazole

Name of this pathway: Porphyrin metabolism - Klebsiella quasipneumoniae
KEGG pathway kqu00860
Class: Metabolism > Metabolism of cofactors and vitamins

Porphyrins are a group of chemical compounds with the backbone ring structure consisting of four linked pyrrole units. Metal complexes of porphyrins, as well as those of corrinoids with the one-carbon shorter ring structure, play important biological roles. They include iron-containing heme, magnesium-containing chlorophyll, nickel-containing coenzyme F430 and cobalt-containing cobamide (such as vitamin B12 coenzyme) as shown in this map.

## Modules complete in this genome
* Heme biosynthesis, plants and bacteria, glutamate => heme (M00121)
* Cobalamin biosynthesis, cobyrinate a,c-diamide => cobalamin (M00122)
* Siroheme biosynthesis, glutamyl-tRNA => siroheme (M00846)

## Related pathways
* Purine metabolism; Alanine, aspartate and glutamate metabolism; Glycine, serine and threonine metabolism; Riboflavin metabolism
